A KEGG organism pathway
Organism: Pseudoduganella armeniaca (Prokaryotes > Bacteria > Betaproteobacteria > Pseudoduganella)
Genes are placed on KEGG's reference pathway by orthology. The organism may not use every step.

[Interactions and regulation (reference wiring, genes placed by orthology)]
C9I28_06815 [MMAB] activates Cob(II)alamin by binding.

[Genes]
C9I28_06815: ATP:cob(I)alamin adenosyltransferase [K00798; EC 2.5.1.17]
C9I28_06410: methionine synthase [K00548; EC 2.1.1.13]

This pathway is Cobalamin transport and metabolism - Pseudoduganella armeniaca.
KEGG pathway masz04980
Class: Organismal Systems > Digestive system
